Other Amino Acid Metabolism in Luminiphilus syltensis NOR5 1B
Subsystem of EMBL GEMs Luminiphilus syltensis NOR5 1B, a genome-scale metabolic model of Luminiphilus syltensis NOR5 1B. It holds 3 reactions and 5 genes.
The model file names no subsystems; reactions are grouped by the subsystem or pathway that their identifiers have in BiGG, VMH, KEGG or MetaCyc, so a group may be only a fragment of its pathway.

1. Choline dehydrogenase (CHOLD), EC 1.1.1.1
   Choline + NAD+ -> Betaine aldehyde + H+ + NADH  (cytosol)
   Genes: WP_009018971.1 or WP_009019344.1 or WP_040482048.1

2. D amino acid oxidase (DALAOX), EC 1.4.3.3
   D-Alanine + H2O + O2 -> Hydrogen peroxide + Ammonium + Pyruvate  (cytosol)
   Genes: WP_081443933.1

3. G glutamyltransferase (GTMLT), EC 2.3.2.2
   L-Alanine + Reduced glutathione -> Cys-Gly + 5 L Glutamyl L alanine  (cytosol)
   Genes: WP_081443999.1

Genes: WP_009018971.1, WP_009019344.1, WP_040482048.1, WP_081443933.1, WP_081443999.1